L-leucine biosynthesis in Marinisporobacter balticus

Class: Amino-acid biosynthesis. Proteins placed by automatic annotation (unreviewed entries).

Sub-pathway: L-leucine from 3-methyl-2-oxobutanoate
Step 1 of 4: 2-isopropylmalate synthase (EC 2.3.3.13). Genes: leuA (EV214_106145, A0A4R2KX90)
  3-methyl-2-oxobutanoate + acetyl-CoA + H2O = (2S)-2-isopropylmalate + CoA + H(+) [RHEA:21524]
Step 2 of 4: 3-isopropylmalate dehydratase (EC 4.2.1.33). Genes: leuD (EV214_11865, A0A4R2KGQ7), leuD (EV214_11774, A0A4R2KPD5)
  (2R,3S)-3-isopropylmalate = (2S)-2-isopropylmalate [RHEA:32287]
Step 3 of 4: 3-isopropylmalate dehydrogenase (EC 1.1.1.85). Genes: leuB (EV214_11773, A0A4R2KRE8)
  (2R,3S)-3-isopropylmalate + NAD(+) = 4-methyl-2-oxopentanoate + CO2 + NADH [RHEA:32271]
Step 4 of 4: branched-chain-amino-acid transaminase (EC 2.6.1.42). Genes: EV214_11473 (A0A4R2KUH1)
  L-leucine + 2-oxoglutarate = 4-methyl-2-oxopentanoate + L-glutamate [RHEA:18321]
  L-isoleucine + 2-oxoglutarate = (S)-3-methyl-2-oxopentanoate + L-glutamate [RHEA:24801]
  L-valine + 2-oxoglutarate = 3-methyl-2-oxobutanoate + L-glutamate [RHEA:24813]
